Propanoate degradation in Helicobacter mustelae 12198

Class: Organic acid metabolism. Proteins placed by automatic annotation (unreviewed entries).

Member: aconitate hydratase (EC 4.2.1.3); 2-methylisocitrate dehydratase (EC 4.2.1.99). Genes: acnB (HMU05550, D3UH44)
  citrate = D-threo-isocitrate [RHEA:10336]
  (2S,3R)-3-hydroxybutane-1,2,3-tricarboxylate = 2-methyl-cis-aconitate + H2O [RHEA:17941]
